Tyrosine metabolism in Oceanimonas sp. (strain GK1)
Subsystem of Path2Models BMID000000141994, a genome-scale metabolic model of Oceanimonas sp. (strain GK1). It holds 17 reactions and 29 genes.
The model assigns no subsystems; reactions are grouped by the KEGG pathway of their KEGG reaction, so a group may be only a fragment of its pathway. Arrows are two-way because the pipeline did not curate directions.

reaction | equation | compartment | EC | gene rule | PMID
MNXR4910_i: Succinate-semialdehyde:NADP+ oxidoreductase | 2 H(+) + succinate(2-) + NADPH ⇌ 4-oxobutanoate + H2O + NADP(+) | intracellular | 1.2.1.16, 1.2.1.79 | GU3_05615 or GU3_14155 or MetaCyc_GI6E_1183_MONOMER or MetaCyc_GI6E_2934_MONOMER | -
MNXR4909_i: Succinate-semialdehyde:NAD+ oxidoreductase | 2 H(+) + NADH(2-) + succinate(2-) ⇌ 4-oxobutanoate + H2O + NAD(+) | intracellular | 1.2.1.16, 1.2.1.24 | GU3_05615 or GU3_14155 | -
MNXR111_i: 3,4-dihydroxyphenylethyleneglycol:NAD+ oxidoreductase | 3,4-dihydroxyphenylethyleneglycol + NAD(+) ⇌ H(+) + NADH(2-) + 3,4-dihydroxymandelaldehyde | intracellular | 1.1.1.1 | GU3_08790 or GU3_14840 or MetaCyc_GI6E_1831_MONOMER | -
MNXR117_i: 3,4-Dihydroxymandelaldehyde:NAD+ oxidoreductase | H(+) + H(+) + NADH(2-) + 3,4-dihydroxymandelate ⇌ 3,4-dihydroxymandelaldehyde + H2O + NAD(+) | intracellular | 1.2.1.3, 1.2.1.5 | MetaCyc_GI6E_1427_MONOMER or MetaCyc_GI6E_1669_MONOMER or MetaCyc_GI6E_1681_MONOMER or MetaCyc_GI6E_1690_MONOMER | -
MNXR177_i: 3-Methoxy-4-hydroxyphenylglycolaldehyde:NAD+ oxidoreductase | 2 H(+) + NADH(2-) + vanillylmandelate ⇌ 3-methoxy-4-hydroxyphenylglycolaldehyde + H2O + NAD(+) | intracellular | 1.2.1.3, 1.2.1.5 | MetaCyc_GI6E_1427_MONOMER or MetaCyc_GI6E_1669_MONOMER or MetaCyc_GI6E_1681_MONOMER or MetaCyc_GI6E_1690_MONOMER | -
MNXR115_i: 3,4-Dihydroxyphenylacetaldehyde:NAD+ oxidoreductase | 2 H(+) + NADH(2-) + (3,4-dihydroxyphenyl)acetate ⇌ 3,4-dihydroxyphenylacetaldehyde + H2O + NAD(+) | intracellular | 1.2.1.29, 1.2.1.3, 1.2.1.5 | MetaCyc_GI6E_1427_MONOMER or MetaCyc_GI6E_1669_MONOMER or MetaCyc_GI6E_1681_MONOMER or MetaCyc_GI6E_1690_MONOMER | -
MNXR15629_i: 4-Hydroxyphenylethanol:NAD+ oxidoreductase | H(+) + NADH(2-) + (4-hydroxyphenyl)acetaldehyde ⇌ 2-(4-hydroxyphenyl)ethanol + NAD(+) | intracellular | 1.1.1.1, 1.1.1.90 | MetaCyc_GI6E_1831_MONOMER | -
MNXR15471_i: 3-Maleylpyruvate cis-trans-isomerase | 3-maleylpyruvate ⇌ 3-fumarylpyruvate | intracellular | 5.2.1.2, 5.2.1.4 | GU3_03000 or MetaCyc_GI6E_621_MONOMER | -
MNXR14732_i: 3-fumarylpyruvate fumarylhydrolase | H2O + 3-fumarylpyruvate ⇌ H(+) + pyruvate + fumarate(2-) | intracellular | 3.7.1.-, 3.7.1.20, 3.7.1.5 | GU3_02995 or GU3_03015 or MetaCyc_GI6E_620_MONOMER | -
MNXR2339_i: 4-fumarylacetoacetate fumarylhydrolase | H2O + 4-fumarylacetoacetate(2-) ⇌ H(+) + acetoacetate + fumarate(2-) | intracellular | 3.7.1.2 | GU3_14890 or MetaCyc_GI6E_624_MONOMER or MetaCyc_GI6E_2089_MONOMER or MetaCyc_GI6E_3081_MONOMER | -
MNXR18726_i: L-tyrosine:pyruvate aminotransferase | pyruvate + L-tyrosine zwitterion ⇌ 3-(4-hydroxyphenyl)pyruvate + L-alanine zwitterion | intracellular | 2.6.1.58 | GU3_10005 or GU3_10435 or GU3_11280 | -
MNXR120_i: 4-Hydroxyphenylpyruvate:oxygen oxidoreductase (hydroxylating,decarboxylating) | CO(2) + homogentisate ⇌ 3-(4-hydroxyphenyl)pyruvate + dioxygen | intracellular | 1.13.11.27 | GU3_14580 or MetaCyc_GI6E_3019_MONOMER | -
MNXR32524_i: L-tyrosine:2-oxoglutarate aminotransferase | 2-oxoglutarate + L-tyrosine zwitterion ⇌ 3-(4-hydroxyphenyl)pyruvate + L-glutamate | intracellular | 2.6.1.1, 2.6.1.5, 2.6.1.57, 2.6.1.9 | GU3_10005 or GU3_11280 or GU3_10435 | -
MNXR14134_i: L-Tyrosine:oxygen oxidoreductase (deaminating) | H(+) + H2O + dioxygen + L-tyrosine zwitterion ⇌ H(+) + NH4(+) + 3-(4-hydroxyphenyl)pyruvate + hydrogen peroxide | intracellular | 1.4.3.2 | GU3_10005 or GU3_10435 or GU3_11280 | -
MNXR7211_i: Gentisate:oxygen 1,2-oxidoreductase (decyclizing) | H(+) + 3-maleylpyruvate ⇌ dioxygen + 2,5-dihydroxybenzoate | intracellular | 1.13.11.4 | GU3_03010 or MetaCyc_GI6E_623_MONOMER | -
MNXR2959_i: Homogentisate:oxygen 1,2-oxidoreductase (decyclizing) | H(+) + 4-maleylacetoacetate ⇌ homogentisate + dioxygen | intracellular | 1.13.11.5 | GU3_14885 or MetaCyc_GI6E_3080_MONOMER | -
MNXR3379_i: 4-Maleylacetoacetate cis-trans-isomerase | 4-maleylacetoacetate ⇌ 4-fumarylacetoacetate(2-) | intracellular | 5.2.1.2 | MetaCyc_GI6E_621_MONOMER | -